Organism: Corallococcus coralloides DSM 2259, genome GCF_000255295.1 (Myxococcota); 13 of 16 orthologous groups of one pathway present.

- GltA, Citrate synthase (COG0372; EC 2.3.3.16): COCOR_RS22600 (WP_014397329.1, 431 aa), COCOR_RS29480 (WP_052313102.1, 435 aa), COCOR_RS37950 (WP_014400378.1, 431 aa)
  oxaloacetate + acetyl-CoA + H2O = citrate + CoA + H(+)
- AcnA, Aconitase A (COG1048; EC 4.2.1.3): COCOR_RS06275 (WP_014394104.1, 911 aa)
  citrate = D-threo-isocitrate
- Icd, Isocitrate dehydrogenase (COG0538; EC 1.1.1.42): COCOR_RS22495 (WP_014397308.1, 431 aa)
  D-threo-isocitrate + NADP(+) = 2-oxoglutarate + CO2 + NADPH
- LeuB, Isocitrate dehydrogenase (COG0473; EC 1.1.1.42): COCOR_RS34730 (WP_014399738.1, 335 aa)
  D-threo-isocitrate + NADP(+) = 2-oxoglutarate + CO2 + NADPH
- SucA, 2-oxoglutarate dehydrogenase complex, dehydrogenase (E1) component (COG0567; EC 1.2.4.2): COCOR_RS32815 (WP_014399357.1, 960 aa)
  N(6)-[(R)-lipoyl]-L-lysyl-[protein] + 2-oxoglutarate + H(+) = N(6)-[(R)-S(8)-succinyldihydrolipoyl]-L-lysyl-[protein] + CO2
- SucD, Succinyl-CoA synthetase, alpha subunit (COG0074; EC 6.2.1.5): COCOR_RS22470 (WP_014397303.1, 298 aa)
  succinate + ATP + CoA = succinyl-CoA + ADP + phosphate
- SucC, Succinyl-CoA synthetase, beta subunit (COG0045; EC 6.2.1.5): COCOR_RS22475 (WP_014397304.1, 386 aa)
  succinate + ATP + CoA = succinyl-CoA + ADP + phosphate
- SdhA, Succinate dehydrogenase, flavoprotein subunit (COG1053; EC 1.3.5.1): COCOR_RS22485 (WP_255417654.1, 639 aa)
  a quinone + succinate = fumarate + a quinol
- SdhB/FrdB, Succinate dehydrogenase, Fe-S protein subunit (COG0479; EC 1.3.5.1): COCOR_RS22480 (WP_014397305.1, 268 aa)
  a quinone + succinate = fumarate + a quinol
- TtdA, Fumarate hydratase class I, N-terminal domain (COG1951; EC 4.2.1.2): COCOR_RS13770 (WP_014395580.1, 543 aa)
  (S)-malate = fumarate + H2O
- FumA, Fumarate hydratase class I, C-terminal domain (COG1838; EC 4.2.1.2): COCOR_RS13770 (WP_014395580.1, 543 aa)
  (S)-malate = fumarate + H2O
- FumC, Fumarase hydratase, class II (COG0114; EC 4.2.1.2): COCOR_RS35090 (WP_014399811.1, 465 aa)
  (S)-malate = fumarate + H2O
- Mdh, Malate dehydrogenase (COG0039; EC 1.1.1.37): COCOR_RS22490 (WP_014397307.1, 313 aa)
  (S)-malate + NAD(+) = oxaloacetate + NADH + H(+)
Not found in this genome: AcnB (COG1049), IcdM (COG2838), AllD (COG2055)

Pathway or system: TCA cycle.
